Organism: Aquilegia coerulea
Source: AcoeruleaCyc enzyme list, placed on PMN pathways by enzyme name (computationally predicted pathway/genome database)

Steps:
1. β-D-fructofuranose 6-phosphate <=> α-D-glucose 6-phosphate (EC 5.3.1.9)
   enzyme: glucose-6-phosphate isomerase, encoded by Aqcoe6G117300, Aqcoe5G162300
2. D-glucopyranose 6-phosphate <=> α-D-glucopyranose 1-phosphate (EC 5.4.2.2)
   enzyme: phosphoglucomutase, encoded by Aqcoe1G215100, Aqcoe3G416400, Aqcoe7G054500, Aqcoe1G142900
3. H+ + α-D-glucopyranose 1-phosphate + ATP => ADP-α-D-glucose + diphosphate (EC 2.7.7.27)
   enzyme: glucose-1-phosphate adenylyltransferase, encoded by Aqcoe1G375500, Aqcoe5G289800, Aqcoe2G336200, Aqcoe6G124800
4. ADP-α-D-glucose + a (1→4)-α-D-glucan => ADP + a (1→4)-α-D-glucan (EC 2.4.1.21)
   enzyme: glycogen synthase, encoded by Aqcoe1G233600, Aqcoe1G378300, Aqcoe1G378400, Aqcoe5G453600, Aqcoe5G462500, Aqcoe3G340900, Aqcoe7G406200, Aqcoe7G406400, Aqcoe1G059500, Aqcoe1G200400
5. a (1→4)-α-D-glucan => a (1,6)-α-D-glucosyl-(1,4)-α-glucan (EC 2.4.1.18)
   enzyme: 1,4-alpha-glucan branching enzyme, encoded by Aqcoe1G158700, Aqcoe6G184600, Aqcoe1G298500, Aqcoe1G453800
6. n (1,6)-α-D-glucosyl-(1,4)-α-glucan + n H2O => n maltooligosaccharide + n (1,6)-α-D-glucosyl-(1,4)-α-glucan (EC 3.2.1.68)
   enzyme: Isoamylase, encoded by Aqcoe2G330100, Aqcoe6G009100, Aqcoe0118s0003, Aqcoe7G286000
7. n (1,6)-α-D-glucosyl-(1,4)-α-glucan => n amylopectin (location: chloroplast stroma)
   no enzyme is linked to this step in the database
8. ADP-α-D-glucose + n (1→4)-α-D-glucan => ADP + n α-amylose (EC 2.4.1.242)
   no enzyme is linked to this step in the database
   follows step 4
9. n α-amylose => n amylopectin (EC 2.4.1.18)
   no enzyme is linked to this step in the database
10. n amylopectin + α-amylose => n starch
   no enzyme is linked to this step in the database
   follows step 8, 7

Genes (28): Aqcoe6G117300, Aqcoe5G162300, Aqcoe1G215100, Aqcoe3G416400, Aqcoe7G054500, Aqcoe1G142900, Aqcoe1G375500, Aqcoe5G289800, Aqcoe2G336200, Aqcoe6G124800, Aqcoe1G233600, Aqcoe1G378300, Aqcoe1G378400, Aqcoe5G453600, Aqcoe5G462500, Aqcoe3G340900, Aqcoe7G406200, Aqcoe7G406400, Aqcoe1G059500, Aqcoe1G200400, Aqcoe1G158700, Aqcoe6G184600, Aqcoe1G298500, Aqcoe1G453800, Aqcoe2G330100, Aqcoe6G009100, Aqcoe0118s0003, Aqcoe7G286000

Pathway name: starch biosynthesis

Identifier: PWY-622
Pathway class: Glycogen and Starch Biosynthesis
Part of: superpathway of sucrose and starch metabolism I (non-photosynthetic tissue)
Linked pathways: 3-phospho-D-glycerate -> Calvin-Benson-Bassham cycle; β-D-fructofuranose 6-phosphate -> Calvin-Benson-Bassham cycle; starch -> starch degradation II
Expected taxonomic range: Rhodophyta; Cyanobacteriota; Viridiplantae
Evidence in the reference record: experimental
References: PMID 10929100, 18400487, 23393426, 18815382, 11208806, 21185717, 12239416

Summary (from the reference record of this pathway):
General Background Glycogen and starch, megadalton-sized glucose polymers, are the major reservoir of readily available energy and carbon compounds in most living organisms, ranging from archaea, eubacteria and yeasts, up to higher eukaryotes including plants and animals. Only parasites seem to lack enzymes for the metabolism of these compounds [PMID 12175798]. The linkages between the glucose units in glycogen are comprised of approximately 90% α-1,4 linkages, with the remainder being α-1,6 branch glucosyl linkages. The average chain length is about 12 to 14 glucose units. T he structure of starch in higher plants differs from that of glycogen in animals and bacteria in that amylopectin, a major component of starch, has a highly organized structure designated as tandem-cluster structure, in which the structural unit clusters are tandem-linked to form amylopectin molecules. The tandem-cluster structure of amylopectin is considered to be synthesized by concerted reactions catalyzed by three classes of enzymes, i.e. starch synthase, starch branching enzyme and starch debranching enzyme, each of which is composed of multiple isozymes having different contribution to the cluster structure. In contrast, it is generally accepted that glycogen can be synthesized by a single form of glycogen synthase and glycogen branching enzyme in animals and bacteria. Glycogen and starch synthases are classified in two large and distinct famillies: the mammalian and yeast enzymes utilize UDP-α-D-glucose as the glucosyl group donor (see glycogen biosynthesis), while bacterial and plant enzymes prefer ADP-α-D-glucose (see glycogen biosynthesis I (from ADP-D-Glucose) and starch biosynthesis). It has been reported that cyanobacteria synthesize glycogen while red algae produce floridean-starch with structure that is intermediate between starch and glycogen, and that green algae accumulate amylopectin-like polysaccharides. However, some cyanobacteria have distinct α-polyglucans (which were designated as semi-amylopectin), making them a transition point between glycogen and starch biosynthesis [PMID 15695453]. About This Pathway Starch is an α-glucan. Its counter part in animals is glycogen. There are two types of starch: amylose and amylopectin. Amylose contains up to several thousand α-glucosyl units linked almost exclusively in α(1->4) linkage with very few branches of α(1->6) linkage. Amylose accounts for 30% of starch. Amylopectin, on the other hand is a much more branched molecule and contains up to several million glucosyl residues. Amylopectin accounts for 70% of starch. Starch is synthesized in plastids, including chloroplasts in photosynthetic tissues and amyloplasts in non-photosynthetic tissues such as seeds, roots, and tubers. Starch synthesized in chloroplasts of photosynthetic tissues is degraded to hexoses during the dark period. The derived hexoses are exported to the cytosol and used in sucrose synthesis. But the majority of hexoses derived from starch degradation are converted to triose phosphate which is then transported to the cytosol for sucrose synthesis. Sucrose can be readily transported to non-photosynthetic tissues to support plant growth or for starch synthesis in amyloplasts. The starch biosynthesis pathway depicted here includes both chloroplast and amyloplast pathways. The starting point for chloroplast pathway is fructose-6-phosphate, a product of photosynthetic carbon fixation. The starting point for amyloplast pathway is glucose-1-phosphate, a product of sucrose degradation. Studies from potato, pea, and maize indicate that glucose-6-phosphate, in addition to glucose-1-phosphate, can be imported into the amyloplast and can serve as the starting point for starch biosynthesis [PMID 10929100].
